MapMan bin: RNA processing > RNA 3'-end processing > mRNA polyadenylation > Cleavage Factor II (CF-IIm) complex > component Clp1
Species: Lupinus albus
Database: MapMan bin assignment (PLAZA 5.0)
Identifier: 16.3.1.5.1
Parent bin: RNA processing > RNA 3'-end processing > mRNA polyadenylation > Cleavage Factor II (CF-IIm) complex

Genes assigned to this bin (1):
- Lalb_Chr21g0307111
